MapMan bin: Coenzyme metabolism > chlorophyll metabolism > chlorophyll biosynthesis > de novo phytyl-diphosphate biosynthesis > geranylgeranyl reductase (CHLP)
Species: Saccharum spontaneum
Database: MapMan bin assignment (PLAZA 5.0)
Identifier: 7.13.1.8.1
Parent bin: Coenzyme metabolism > chlorophyll metabolism > chlorophyll biosynthesis > de novo phytyl-diphosphate biosynthesis

Genes assigned to this bin (7):
Sspon.03G0017080-3D, Sspon.03G0017080-2C, Sspon.04G0003530-3D, Sspon.04G0003530-1P, Sspon.04G0003530-2P, Sspon.04G0003530-2C, Sspon.04G0003530-1A
